RNA processing > organelle machinery > pre-mRNA splicing
Calamus simplicifolius, MapMan bin assignment (PLAZA 5.0)

Identifier: 16.11.4
Parent bin: RNA processing > organelle machinery
Child terms with annotated genes: RNA processing > organelle machinery > pre-mRNA splicing > plastidial RNA splicing (15); RNA processing > organelle machinery > pre-mRNA splicing > mitochondrial RNA splicing (19)

RNA processing > organelle machinery > pre-mRNA splicing > plastidial RNA splicing (15):
CALSI_Maker00001987, CALSI_Maker00038490, CALSI_Maker00038396, CALSI_Maker00034919, CALSI_Maker00038557, CALSI_Maker00020802, CALSI_Maker00004260, CALSI_Maker00009289, CALSI_Maker00041224, CALSI_Maker00028187, CALSI_Maker00007278, CALSI_Maker00021033, CALSI_Maker00014373, CALSI_Maker00003065, CALSI_Maker00010755

RNA processing > organelle machinery > pre-mRNA splicing > mitochondrial RNA splicing (19):
CALSI_Maker00002843, CALSI_Maker00002300, CALSI_Maker00002369, CALSI_Maker00047585, CALSI_Maker00030054, CALSI_Maker00040334, CALSI_Maker00008136, CALSI_Maker00025114, CALSI_Maker00025104, CALSI_Maker00000178, CALSI_Maker00026988, CALSI_Maker00036199, CALSI_Maker00001718, CALSI_Maker00047024, CALSI_Maker00010104, CALSI_Maker00026793, CALSI_Maker00012490, CALSI_Maker00004452, CALSI_Maker00004426
